A KEGG organism pathway
Organism: Sulfurifustis variabilis (Prokaryotes > Bacteria > other Gammaproteobacteria > Sulfurifustis)
Genes are placed on KEGG's reference pathway by orthology. The organism may not use every step.

Genes
  SVA_0674: ubiquinol-cytochrome C reductase [K00411; EC 7.1.1.8]
  SVA_3235: ubiquinol-cytochrome C reductase [K00411; EC 7.1.1.8]
  SVA_2624: arginase [K01476; EC 3.5.3.1]

This pathway is Efferocytosis - Sulfurifustis variabilis.
KEGG pathway sva04148
Class: Cellular Processes > Transport and catabolism
